Glycerophospholipid metabolism in Phormidium tenue NIES 30
Subsystem of EMBL GEMs Phormidium tenue NIES 30, a genome-scale metabolic model of Phormidium tenue NIES 30. It holds 115 reactions and 17 genes.
The model file names no subsystems; reactions are grouped by the subsystem or pathway that their identifiers have in BiGG, VMH, KEGG or MetaCyc, so a group may be only a fragment of its pathway.

1. Acyl-(acyl carrier protein):phosphate acyltransferase (C12:0)
   Dodecanoyl-ACP (n-C12:0ACP) + H+ + Phosphate → Acyl carrier protein + Dodecanoly-phosphate (n-C12:0)  (cytosol)
   Genes: WP_073606458.1

2. Acylphosphatase (C12:0)
   Dodecanoly-phosphate (n-C12:0) + H2O → Dodecanoate (n-C12:0) + 2 H+ + Phosphate  (cytosol)
   Genes: WP_073609385.1

3. 2-acyl-glycerophospho-ethanolamine acyltransferase (n-C12:0)
   2-Acyl-sn-glycero-3-phosphoethanolamine (n-C12:0) + ATP + Dodecanoate (n-C12:0) → AMP + Phosphatidylethanolamine (didodecanoyl, n-C12:0) + Diphosphate  (cytosol)
   Genes: WP_073610646.1

4. Acyl-(acyl carrier protein):phosphate acyltransferase (C14:0)
   H+ + Myristoyl-ACP (n-C14:0ACP) + Phosphate → Acyl carrier protein + Tetradecanoyl-phosphate (n-C14:0)  (cytosol)
   Genes: WP_073606458.1

5. Acylphosphatase (C14:0)
   H2O + Tetradecanoyl-phosphate (n-C14:0) → 2 H+ + Phosphate + Tetradecanoate (n-C14:0)  (cytosol)
   Genes: WP_073609385.1

6. 2-acyl-glycerophospho-ethanolamine acyltransferase (n-C14:0)
   2-Acyl-sn-glycero-3-phosphoethanolamine (n-C14:0) + ATP + Tetradecanoate (n-C14:0) → AMP + Phosphatidylethanolamine (ditetradecanoyl, n-C14:0) + Diphosphate  (cytosol)
   Genes: WP_073610646.1

7. Acyl-(acyl carrier protein):phosphate acyltransferase (C14:1)
   H+ + Phosphate + Cis-tetradec-7-enoyl-[acyl-carrier protein] (n-C14:1) → Acyl carrier protein + Tetradecanoyl-phosphate (n-C14:1)  (cytosol)
   Genes: WP_073606458.1

8. Acyl-phosphate:glycerol-3-phosphate acyltransferase (C14:1)
   Glycerol 3-phosphate + Tetradecanoyl-phosphate (n-C14:1) → 1-tetradec-7-enoyl-sn-glycerol 3-phosphate + H+ + Phosphate  (cytosol)

9. 1-tetradec-7-enoyl-sn-glycerol 3-phosphate O-acyltransferase (n-C14:1), EC 2.3.1.51
   1-tetradec-7-enoyl-sn-glycerol 3-phosphate + Cis-tetradec-7-enoyl-[acyl-carrier protein] (n-C14:1) → Acyl carrier protein + 1,2-ditetradec-7-enoyl-sn-glycerol 3-phosphate  (cytosol)

10. CDP-diacylglycerol synthetase (n-C14:1), EC 2.7.7.41
   CTP + H+ + 1,2-ditetradec-7-enoyl-sn-glycerol 3-phosphate → CDP-1,2-ditetradec-7-enoylglycerol + Diphosphate  (cytosol)

11. Phosphatidylglycerol synthase (n-C14:1)
   CDP-1,2-ditetradec-7-enoylglycerol + Glycerol 3-phosphate → CMP + H+ + Phosphatidylglycerophosphate (ditetradec-7-enoyl, n-C14:1)  (cytosol)

12. Phosphatidylglycerol phosphate phosphatase (n-C14:1)
   H2O + Phosphatidylglycerophosphate (ditetradec-7-enoyl, n-C14:1) → Phosphatidylglycerol (ditetradec-7-enoyl, n-C14:1) + Phosphate  (cytosol)

13. Acylphosphatase (C14:1)
   H2O + Tetradecanoyl-phosphate (n-C14:1) → 2 H+ + Phosphate + Tetradecenoate (n-C14:1)  (cytosol)
   Genes: WP_073609385.1

14. 2-acyl-glycerophospho-ethanolamine acyltransferase (n-C14:1)
   2-Acyl-sn-glycero-3-phosphoethanolamine (n-C14:1) + ATP + Tetradecenoate (n-C14:1) → AMP + Phosphatidylethanolamine (ditetradec-7-enoyl, n-C14:1) + Diphosphate  (cytosol)
   Genes: WP_073610646.1

15. Acyl-(acyl carrier protein):phosphate acyltransferase (C16:0)
   H+ + Palmitoyl-ACP (n-C16:0ACP) + Phosphate → Acyl carrier protein + Hexadecanoyl-phosphate (n-C16:0)  (cytosol)
   Genes: WP_073606458.1

16. Acylphosphatase (C16:0)
   H2O + Hexadecanoyl-phosphate (n-C16:0) → 2 H+ + Hexadecanoate (n-C16:0) + Phosphate  (cytosol)
   Genes: WP_073609385.1

17. 2-acyl-glycerophospho-ethanolamine acyltransferase (n-C16:0), EC 2.3.1.40
   2-Acyl-sn-glycero-3-phosphoethanolamine (n-C16:0) + ATP + Hexadecanoate (n-C16:0) → AMP + Phosphatidylethanolamine (dihexadecanoyl, n-C16:0) + Diphosphate  (cytosol)
   Genes: WP_073610646.1

18. 2-acyl-glycerophospho-glycerol acyltransferase (n-C16:0)
   2-Acyl-sn-glycero-3-phosphoglycerol (n-C16:0) + ATP + Hexadecanoate (n-C16:0) → AMP + Phosphatidylglycerol (dihexadecanoyl, n-C16:0) + Diphosphate  (cytosol)
   Genes: WP_073610646.1

19. Acyl-(acyl carrier protein):phosphate acyltransferase (C16:1)
   H+ + Cis-hexadec-9-enoyl-[acyl-carrier protein] (n-C16:1) + Phosphate → Acyl carrier protein + Hexadecanoyl-phosphate (n-C16:1)  (cytosol)
   Genes: WP_073606458.1

20. Acylphosphatase (C16:1)
   H2O + Hexadecanoyl-phosphate (n-C16:1) → 2 H+ + Hexadecenoate (n-C16:1) + Phosphate  (cytosol)
   Genes: WP_073609385.1

21. 2-acyl-glycerophospho-ethanolamine acyltransferase (n-C16:1)
   2-Acyl-sn-glycero-3-phosphoethanolamine (n-C16:1) + ATP + Hexadecenoate (n-C16:1) → AMP + Phosphatidylethanolamine (dihexadec-9enoyl, n-C16:1) + Diphosphate  (cytosol)
   Genes: WP_073610646.1

22. 2-acyl-glycerophospho-glycerol acyltransferase (n-C16:1)
   2-Acyl-sn-glycero-3-phosphoglycerol (n-C16:1) + ATP + Hexadecenoate (n-C16:1) → AMP + Phosphatidylglycerol (dihexadec-9-enoyl, n-C16:1) + Diphosphate  (cytosol)
   Genes: WP_073610646.1

23. Acyl-(acyl carrier protein):phosphate acyltransferase (C18:0)
   H+ + Octadecanoyl-ACP (n-C18:0ACP) + Phosphate → Acyl carrier protein + Octadecanoyl-phosphate (n-C18:0)  (cytosol)
   Genes: WP_073606458.1

24. Acylphosphatase (C18:0)
   H2O + Octadecanoyl-phosphate (n-C18:0) → 2 H+ + Octadecanoate (n-C18:0) + Phosphate  (cytosol)
   Genes: WP_073609385.1

25. 2-acyl-glycerophospho-ethanolamine acyltransferase (n-C18:0), EC 2.3.1.40
   2-Acyl-sn-glycero-3-phosphoethanolamine (n-C18:0) + ATP + Octadecanoate (n-C18:0) → AMP + Phosphatidylethanolamine (dioctadecanoyl, n-C18:0) + Diphosphate  (cytosol)
   Genes: WP_073610646.1

26. Acyl-(acyl carrier protein):phosphate acyltransferase (C18:1)
   H+ + Cis-octadec-11-enoyl-[acyl-carrier protein] (n-C18:1) + Phosphate → Acyl carrier protein + Octadecanoyl-phosphate (n-C18:1)  (cytosol)
   Genes: WP_073606458.1

27. Acylphosphatase (C18:1)
   H2O + Octadecanoyl-phosphate (n-C18:1) → 2 H+ + Octadecenoate (n-C18:1) + Phosphate  (cytosol)
   Genes: WP_073609385.1

28. 2-acyl-glycerophospho-ethanolamine acyltransferase (n-C18:1)
   2-Acyl-sn-glycero-3-phosphoethanolamine (n-C18:1) + ATP + Octadecenoate (n-C18:1) → AMP + Phosphatidylethanolamine (dioctadec-11-enoyl, n-C18:1) + Diphosphate  (cytosol)
   Genes: WP_073610646.1

29. Diacylglycerol kinase (n-C12:0)
   1,2-Diacyl-sn-glycerol (didodecanoyl, n-C12:0) + ATP → ADP + H+ + 1,2-didodecanoyl-sn-glycerol 3-phosphate  (cytosol)
   Genes: WP_073608608.1

30. CDP-diacylglycerol synthetase (n-C12:0), EC 2.7.7.41
   CTP + H+ + 1,2-didodecanoyl-sn-glycerol 3-phosphate → CDP-1,2-didodecanoylglycerol + Diphosphate  (cytosol)

31. Phosphatidylglycerol synthase (n-C12:0), EC 2.7.8.5
   CDP-1,2-didodecanoylglycerol + Glycerol 3-phosphate → CMP + H+ + Phosphatidylglycerophosphate (didodecanoyl, n-C12:0)  (cytosol)

32. Phosphatidylglycerol phosphate phosphatase (n-C14:0), EC 3.1.3.27
   H2O + Phosphatidylglycerophosphate (didodecanoyl, n-C12:0) → Phosphatidylglycerol (didodecanoyl, n-C12:0) + Phosphate  (cytosol)

33. Diacylglycerol kinase (n-C14:0)
   1,2-Diacyl-sn-glycerol (ditetradecanoyl, n-C14:0) + ATP → ADP + H+ + 1,2-ditetradecanoyl-sn-glycerol 3-phosphate  (cytosol)
   Genes: WP_073608608.1

34. CDP-diacylglycerol synthetase (n-C14:0), EC 2.7.7.41
   CTP + H+ + 1,2-ditetradecanoyl-sn-glycerol 3-phosphate → CDP-1,2-ditetradecanoylglycerol + Diphosphate  (cytosol)

35. Phosphatidylglycerol synthase (n-C14:0)
   CDP-1,2-ditetradecanoylglycerol + Glycerol 3-phosphate → CMP + H+ + Phosphatidylglycerophosphate (ditetradecanoyl, n-C14:0)  (cytosol)

36. Phosphatidylglycerol phosphate phosphatase (n-C14:0)
   H2O + Phosphatidylglycerophosphate (ditetradecanoyl, n-C14:0) → Phosphatidylglycerol (ditetradecanoyl, n-C14:0) + Phosphate  (cytosol)

37. Diacylglycerol kinase (n-C16:0), EC 2.7.1.107
   1,2-Diacyl-sn-glycerol (dihexadecanoyl, n-C16:0) + ATP → ADP + H+ + 1,2-dihexadecanoyl-sn-glycerol 3-phosphate  (cytosol)
   Genes: WP_073608608.1

38. CDP-diacylglycerol synthetase (n-C16:0), EC 2.7.7.41
   CTP + H+ + 1,2-dihexadecanoyl-sn-glycerol 3-phosphate → CDP-1,2-dihexadecanoylglycerol + Diphosphate  (cytosol)
   Genes: WP_073609318.1

39. Phosphatidylglycerol synthase (n-C16:0), EC 2.7.8.5
   CDP-1,2-dihexadecanoylglycerol + Glycerol 3-phosphate → CMP + H+ + Phosphatidylglycerophosphate (dihexadecanoyl, n-C16:0)  (cytosol)
   Genes: WP_073606736.1

40. Phosphatidylserine syntase (n-C16:0), EC 2.7.8.8
   CDP-1,2-dihexadecanoylglycerol + L-Serine → CMP + H+ + Phosphatidylserine (dihexadecanoyl, n-C16:0)  (cytosol)

41. Phosphatidylserine decarboxylase (n-C16:0), EC 4.1.1.65
   H+ + Phosphatidylserine (dihexadecanoyl, n-C16:0) → CO2 + Phosphatidylethanolamine (dihexadecanoyl, n-C16:0)  (cytosol)

42. Diacylglycerol kinase (n-C18:0)
   1,2-Diacyl-sn-glycerol (dioctadecanoyl, n-C18:0) + ATP → ADP + H+ + 1,2-dioctadecanoyl-sn-glycerol 3-phosphate  (cytosol)
   Genes: WP_073608608.1

43. CDP-diacylglycerol synthetase (n-C18:0), EC 2.7.7.41
   CTP + H+ + 1,2-dioctadecanoyl-sn-glycerol 3-phosphate → CDP-1,2-dioctadecanoylglycerol + Diphosphate  (cytosol)
   Genes: WP_073609318.1

44. Phosphatidylglycerol synthase (n-C18:0), EC 2.7.8.5
   CDP-1,2-dioctadecanoylglycerol + Glycerol 3-phosphate → CMP + H+ + Phosphatidylglycerophosphate (dioctadecanoyl, n-C18:0)  (cytosol)
   Genes: WP_073606736.1

45. Phosphatidylglycerol phosphate phosphatase (n-C18:0), EC 3.1.3.27
   H2O + Phosphatidylglycerophosphate (dioctadecanoyl, n-C18:0) → Phosphatidylglycerol (dioctadecanoyl, n-C18:0) + Phosphate  (cytosol)

46. Phosphatidylserine syntase (n-C18:0), EC 2.7.8.8
   CDP-1,2-dioctadecanoylglycerol + L-Serine → CMP + H+ + Phosphatidylserine (dioctadecanoyl, n-C18:0)  (cytosol)

47. Phosphatidylserine decarboxylase (n-C18:0), EC 4.1.1.65
   H+ + Phosphatidylserine (dioctadecanoyl, n-C18:0) → CO2 + Phosphatidylethanolamine (dioctadecanoyl, n-C18:0)  (cytosol)

48. Diacylglycerol kinase (n-C18:1)
   1,2-Diacyl-sn-glycerol (dioctadec-11-enoyl, n-C18:1) + ATP → ADP + H+ + 1,2-dioctadec-11-enoyl-sn-glycerol 3-phosphate  (cytosol)
   Genes: WP_073608608.1

49. CDP-diacylglycerol synthetase (n-C18:1), EC 2.7.7.41
   CTP + H+ + 1,2-dioctadec-11-enoyl-sn-glycerol 3-phosphate → CDP-1,2-dioctadec-11-enoylglycerol + Diphosphate  (cytosol)
   Genes: WP_073609318.1

50. Phosphatidylglycerol synthase (n-C18:1), EC 2.7.8.5
   CDP-1,2-dioctadec-11-enoylglycerol + Glycerol 3-phosphate → CMP + H+ + Phosphatidylglycerophosphate (dioctadec-11-enoyl, n-C18:1)  (cytosol)
   Genes: WP_073606736.1

51. Phosphatidylglycerol phosphate phosphatase (n-C18:1), EC 3.1.3.27
   H2O + Phosphatidylglycerophosphate (dioctadec-11-enoyl, n-C18:1) → Phosphatidylglycerol (dioctadec-11-enoyl, n-C18:1) + Phosphate  (cytosol)

52. Lysophospholipase L2 (2-acylglycerophosphoethanolamine, n-C16:0), EC 3.1.1.5
   2-Acyl-sn-glycero-3-phosphoethanolamine (n-C16:0) + H2O → Sn-Glycero-3-phosphoethanolamine + H+ + Hexadecanoate (n-C16:0)  (cytosol)
   Genes: WP_073606907.1

53. Glycerophosphodiester phosphodiesterase (Glycerophosphoethanolamine), EC 3.1.4.46
   Sn-Glycero-3-phosphoethanolamine + H2O → Ethanolamine + Glycerol 3-phosphate + H+  (cytosol)
   Genes: WP_073606515.1 or WP_084173535.1

54. Glycerol-3-phosphate acyltransferase (C12:0), EC 2.3.1.15
   Dodecanoyl-ACP (n-C12:0ACP) + Glycerol 3-phosphate → 1-dodecanoyl-sn-glycerol 3-phosphate + Acyl carrier protein  (cytosol)
   Genes: WP_073606458.1

55. 1-tetradecanoyl-sn-glycerol 3-phosphate O-acyltransferase (n-C12:0), EC 2.3.1.51
   1-dodecanoyl-sn-glycerol 3-phosphate + Dodecanoyl-ACP (n-C12:0ACP) → Acyl carrier protein + 1,2-didodecanoyl-sn-glycerol 3-phosphate  (cytosol)

56. Glycerol-3-phosphate acyltransferase (C14:0), EC 2.3.1.15
   Glycerol 3-phosphate + Myristoyl-ACP (n-C14:0ACP) → 1-tetradecanoyl-sn-glycerol 3-phosphate + Acyl carrier protein  (cytosol)
   Genes: WP_073606458.1

57. 1-tetradecanoyl-sn-glycerol 3-phosphate O-acyltransferase (n-C14:0), EC 2.3.1.51
   1-tetradecanoyl-sn-glycerol 3-phosphate + Myristoyl-ACP (n-C14:0ACP) → Acyl carrier protein + 1,2-ditetradecanoyl-sn-glycerol 3-phosphate  (cytosol)

58. Glycerol-3-phosphate acyltransferase (C16:0), EC 2.3.1.15
   Glycerol 3-phosphate + Palmitoyl-ACP (n-C16:0ACP) → 1-hexadecanoyl-sn-glycerol 3-phosphate + Acyl carrier protein  (cytosol)
   Genes: WP_073606458.1 or WP_073607640.1 or WP_073608397.1

59. 1-hexadecanoyl-sn-glycerol 3-phosphate O-acyltransferase (n-C16:0), EC 2.3.1.51
   1-hexadecanoyl-sn-glycerol 3-phosphate + Palmitoyl-ACP (n-C16:0ACP) → Acyl carrier protein + 1,2-dihexadecanoyl-sn-glycerol 3-phosphate  (cytosol)
   Genes: WP_073606461.1 or WP_073606722.1

60. Glycerol-3-phosphate acyltransferase (C16:1), EC 2.3.1.15
   Glycerol 3-phosphate + Cis-hexadec-9-enoyl-[acyl-carrier protein] (n-C16:1) → 1-hexadec-9-enoyl-sn-glycerol 3-phosphate + Acyl carrier protein  (cytosol)
   Genes: WP_073606458.1 or WP_073607640.1 or WP_073608397.1

61. 1-hexadec-7-enoyl-sn-glycerol 3-phosphate O-acyltransferase (n-C16:1), EC 2.3.1.51
   1-hexadec-9-enoyl-sn-glycerol 3-phosphate + Cis-hexadec-9-enoyl-[acyl-carrier protein] (n-C16:1) → Acyl carrier protein + 1,2-dihexadec-9-enoyl-sn-glycerol 3-phosphate  (cytosol)
   Genes: WP_073606461.1

62. CDP-diacylglycerol synthetase (n-C16:1), EC 2.7.7.41
   CTP + H+ + 1,2-dihexadec-9-enoyl-sn-glycerol 3-phosphate → CDP-1,2-dihexadec-9-enoylglycerol + Diphosphate  (cytosol)
   Genes: WP_073609318.1

63. Phosphatidylglycerol synthase (n-C16:1), EC 2.7.8.5
   CDP-1,2-dihexadec-9-enoylglycerol + Glycerol 3-phosphate → CMP + H+ + Phosphatidylglycerophosphate (dihexadec-9-enoyl, n-C16:1)  (cytosol)
   Genes: WP_073606736.1

64. Glycerol-3-phosphate acyltransferase (C18:0), EC 2.3.1.15
   Glycerol 3-phosphate + Octadecanoyl-ACP (n-C18:0ACP) → 1-octadecanoyl-sn-glycerol 3-phosphate + Acyl carrier protein  (cytosol)
   Genes: WP_073606458.1 or WP_073607640.1 or WP_073608397.1

65. 1-octadecanoyl-sn-glycerol 3-phosphate O-acyltransferase (n-C18:0), EC 2.3.1.51
   1-octadecanoyl-sn-glycerol 3-phosphate + Octadecanoyl-ACP (n-C18:0ACP) → Acyl carrier protein + 1,2-dioctadecanoyl-sn-glycerol 3-phosphate  (cytosol)
   Genes: WP_073606461.1

66. Glycerol-3-phosphate acyltransferase (C18:1), EC 2.3.1.15
   Glycerol 3-phosphate + Cis-octadec-11-enoyl-[acyl-carrier protein] (n-C18:1) → 1-octadec-11-enoyl-sn-glycerol 3-phosphate + Acyl carrier protein  (cytosol)
   Genes: WP_073606458.1 or WP_073607640.1 or WP_073608397.1

67. 1-octadec-7-enoyl-sn-glycerol 3-phosphate O-acyltransferase (n-C18:1), EC 2.3.1.51
   1-octadec-11-enoyl-sn-glycerol 3-phosphate + Cis-octadec-11-enoyl-[acyl-carrier protein] (n-C18:1) → Acyl carrier protein + 1,2-dioctadec-11-enoyl-sn-glycerol 3-phosphate  (cytosol)
   Genes: WP_073606461.1

68. Glycerol-3-phosphate dehydrogenase (NAD), EC 1.1.1.94
   Glycerol 3-phosphate + NAD+ ⇌ Dihydroxyacetone phosphate + H+ + NADH  (cytosol)
   Genes: WP_073607161.1 or WP_073607865.1

69. Lysophospholipase L2 (2-acylglycerophosphoethanolamine, n-C18:0), EC 3.1.1.5
   2-Acyl-sn-glycero-3-phosphoethanolamine (n-C18:0) + H2O → Sn-Glycero-3-phosphoethanolamine + H+ + Octadecanoate (n-C18:0)  (cytosol)
   Genes: WP_073606907.1

70. Lysophospholipase L2 (2-acylglycerophosphoglycerol, n-C16:0)
   2-Acyl-sn-glycero-3-phosphoglycerol (n-C16:0) + H2O → Glycerophosphoglycerol + H+ + Hexadecanoate (n-C16:0)  (cytosol)
   Genes: WP_073606907.1

71. Glycerophosphodiester phosphodiesterase (Glycerophosphoglycerol), EC 3.1.4.46
   Glycerophosphoglycerol + H2O → Glycerol + Glycerol 3-phosphate + H+  (cytosol)
   Genes: WP_073606515.1

72. Phosphatidate phosphatase (periplasmic, n-C16:0), EC 3.1.3.4
   H2O + 1,2-dihexadecanoyl-sn-glycerol 3-phosphate → 1,2-Diacyl-sn-glycerol (dihexadecanoyl, n-C16:0) + Phosphate  (periplasm)

73. Phosphatidylglycerol phosphate phosphatase (periplasm, n-C16:0), EC 3.1.3.27
   H2O + Phosphatidylglycerophosphate (dihexadecanoyl, n-C16:0) → Phosphatidylglycerol (dihexadecanoyl, n-C16:0) + Phosphate  (periplasm)

74. Phospholipase A1 (phosphatidylglycerol, n-C16:0) (periplasm)
   H2O + Phosphatidylglycerol (dihexadecanoyl, n-C16:0) → 2-Acyl-sn-glycero-3-phosphoglycerol (n-C16:0) + H+ + Hexadecanoate (n-C16:0)  (periplasm)

75. Phosphatidylglycerol phosphate phosphatase (periplasm, n-C16:1), EC 3.1.3.27
   H2O + Phosphatidylglycerophosphate (dihexadec-9-enoyl, n-C16:1) → Phosphatidylglycerol (dihexadec-9-enoyl, n-C16:1) + Phosphate  (periplasm)

76. Cardiolipin synthase (periplasmic, n-C16:1)
   2 Phosphatidylglycerol (dihexadec-9-enoyl, n-C16:1) ⇌ Cardiolipin (tetrahexadec-9-enoyl, n-C16:1) + Glycerol  (periplasm)
   Genes: WP_073607575.1

77. Cardiolipin hydrolase (periplasm, n-C16:1)
   Cardiolipin (tetrahexadec-9-enoyl, n-C16:1) + H2O → H+ + 1,2-dihexadec-9-enoyl-sn-glycerol 3-phosphate + Phosphatidylglycerol (dihexadec-9-enoyl, n-C16:1)  (periplasm)

78. Phospholipase A2 (phosphatidate, n-C16:1) (periplasm)
   H2O + 1,2-dihexadec-9-enoyl-sn-glycerol 3-phosphate → 1-hexadec-9-enoyl-sn-glycerol 3-phosphate + H+ + Hexadecenoate (n-C16:1)  (periplasm)

79. Lysophospholipase L1 (2-acylglycerophosphotidate, n-C16:1) (periplasm)
   1-hexadec-9-enoyl-sn-glycerol 3-phosphate + H2O → Glycerol 3-phosphate + H+ + Hexadecenoate (n-C16:1)  (periplasm)
   Genes: WP_084172926.1

80. Phospholipase A1 (phosphatidylglycerol, n-C16:1) (periplasm)
   H2O + Phosphatidylglycerol (dihexadec-9-enoyl, n-C16:1) → 2-Acyl-sn-glycero-3-phosphoglycerol (n-C16:1) + H+ + Hexadecenoate (n-C16:1)  (periplasm)

81. Cardiolipin synthase (periplasmic, n-C12:0)
   2 Phosphatidylglycerol (didodecanoyl, n-C12:0) ⇌ Cardiolipin (tetradodecanoyl, n-C12:0) + Glycerol  (periplasm)
   Genes: WP_073607575.1

82. Cardiolipin hydrolase (periplasm, n-C12:0)
   Cardiolipin (tetradodecanoyl, n-C12:0) + H2O → H+ + 1,2-didodecanoyl-sn-glycerol 3-phosphate + Phosphatidylglycerol (didodecanoyl, n-C12:0)  (periplasm)

83. Phosphatidate phosphatase (periplasmic, n-C12:0)
   H2O + 1,2-didodecanoyl-sn-glycerol 3-phosphate → 1,2-Diacyl-sn-glycerol (didodecanoyl, n-C12:0) + Phosphate  (periplasm)

84. Phospholipase A2 (phosphatidate, n-C12:0) (periplasm), EC 3.1.1.4
   H2O + 1,2-didodecanoyl-sn-glycerol 3-phosphate → 1-dodecanoyl-sn-glycerol 3-phosphate + Dodecanoate (n-C12:0) + H+  (periplasm)

85. Lysophospholipase L1 (2-acylglycerophosphotidate, n-C12:0) (periplasm), EC 3.1.1.5
   1-dodecanoyl-sn-glycerol 3-phosphate + H2O → Dodecanoate (n-C12:0) + Glycerol 3-phosphate + H+  (periplasm)
   Genes: WP_084172926.1

86. Cardiolipin synthase (periplasmic, n-C14:0)
   2 Phosphatidylglycerol (ditetradecanoyl, n-C14:0) ⇌ Cardiolipin (tetratetradecanoyl, n-C14:0) + Glycerol  (periplasm)
   Genes: WP_073607575.1

87. Cardiolipin hydrolase (periplasm, n-C14:0)
   Cardiolipin (tetratetradecanoyl, n-C14:0) + H2O → H+ + 1,2-ditetradecanoyl-sn-glycerol 3-phosphate + Phosphatidylglycerol (ditetradecanoyl, n-C14:0)  (periplasm)

88. Phosphatidate phosphatase (periplasmic, n-C14:0)
   H2O + 1,2-ditetradecanoyl-sn-glycerol 3-phosphate → 1,2-Diacyl-sn-glycerol (ditetradecanoyl, n-C14:0) + Phosphate  (periplasm)

89. Phospholipase A2 (phosphatidate, n-C14:0) (periplasm), EC 3.1.1.4
   H2O + 1,2-ditetradecanoyl-sn-glycerol 3-phosphate → 1-tetradecanoyl-sn-glycerol 3-phosphate + H+ + Tetradecanoate (n-C14:0)  (periplasm)

90. Lysophospholipase L1 (2-acylglycerophosphotidate, n-C14:0) (periplasm), EC 3.1.1.5
   1-tetradecanoyl-sn-glycerol 3-phosphate + H2O → Glycerol 3-phosphate + H+ + Tetradecanoate (n-C14:0)  (periplasm)
   Genes: WP_084172926.1

91. Cardiolipin synthase (periplasmic, n-C14:1)
   2 Phosphatidylglycerol (ditetradec-7-enoyl, n-C14:1) ⇌ Cardiolipin (tetratetradec-7-enoyl, n-C14:1) + Glycerol  (periplasm)
   Genes: WP_073607575.1

92. Cardiolipin hydrolase (periplasm, n-C14:1)
   Cardiolipin (tetratetradec-7-enoyl, n-C14:1) + H2O → H+ + 1,2-ditetradec-7-enoyl-sn-glycerol 3-phosphate + Phosphatidylglycerol (ditetradec-7-enoyl, n-C14:1)  (periplasm)

93. Phospholipase A2 (phosphatidate, n-C14:1) (periplasm), EC 3.1.1.4
   H2O + 1,2-ditetradec-7-enoyl-sn-glycerol 3-phosphate → 1-tetradec-7-enoyl-sn-glycerol 3-phosphate + H+ + Tetradecenoate (n-C14:1)  (periplasm)

94. Lysophospholipase L1 (2-acylglycerophosphotidate, n-C14:1) (periplasm), EC 3.1.1.5
   1-tetradec-7-enoyl-sn-glycerol 3-phosphate + H2O → Glycerol 3-phosphate + H+ + Tetradecenoate (n-C14:1)  (periplasm)
   Genes: WP_084172926.1

95. Cardiolipin synthase (periplasmic, n-C18:0)
   2 Phosphatidylglycerol (dioctadecanoyl, n-C18:0) ⇌ Cardiolipin (tetraoctadecanoyl, n-C18:0) + Glycerol  (periplasm)
   Genes: WP_073607575.1

96. Cardiolipin hydrolase (periplasm, n-C18:0)
   Cardiolipin (tetraoctadecanoyl, n-C18:0) + H2O → H+ + 1,2-dioctadecanoyl-sn-glycerol 3-phosphate + Phosphatidylglycerol (dioctadecanoyl, n-C18:0)  (periplasm)

97. Phosphatidate phosphatase (periplasmic, n-C18:0)
   H2O + 1,2-dioctadecanoyl-sn-glycerol 3-phosphate → 1,2-Diacyl-sn-glycerol (dioctadecanoyl, n-C18:0) + Phosphate  (periplasm)

98. Phospholipase A2 (phosphatidate, n-C18:0) (periplasm), EC 3.1.1.4
   H2O + 1,2-dioctadecanoyl-sn-glycerol 3-phosphate → 1-octadecanoyl-sn-glycerol 3-phosphate + H+ + Octadecanoate (n-C18:0)  (periplasm)

99. Lysophospholipase L1 (2-acylglycerophosphotidate, n-C18:0) (periplasm), EC 3.1.1.5
   1-octadecanoyl-sn-glycerol 3-phosphate + H2O → Glycerol 3-phosphate + H+ + Octadecanoate (n-C18:0)  (periplasm)
   Genes: WP_084172926.1

100. Cardiolipin synthase (periplasmic, n-C18:1)
   2 Phosphatidylglycerol (dioctadec-11-enoyl, n-C18:1) ⇌ Cardiolipin (tetraoctadec-11-enoyl, n-C18:1) + Glycerol  (periplasm)
   Genes: WP_073607575.1

101. Cardiolipin hydrolase (periplasm, n-C18:1)
   Cardiolipin (tetraoctadec-11-enoyl, n-C18:1) + H2O → H+ + 1,2-dioctadec-11-enoyl-sn-glycerol 3-phosphate + Phosphatidylglycerol (dioctadec-11-enoyl, n-C18:1)  (periplasm)

102. Phosphatidate phosphatase (periplasmic, n-C18:1)
   H2O + 1,2-dioctadec-11-enoyl-sn-glycerol 3-phosphate → 1,2-Diacyl-sn-glycerol (dioctadec-11-enoyl, n-C18:1) + Phosphate  (periplasm)

103. Phospholipase A2 (phosphatidate, n-C18:1) (periplasm)
   H2O + 1,2-dioctadec-11-enoyl-sn-glycerol 3-phosphate → 1-octadec-11-enoyl-sn-glycerol 3-phosphate + H+ + Octadecenoate (n-C18:1)  (periplasm)

104. Lysophospholipase L1 (2-acylglycerophosphotidate, n-C18:1) (periplasm)
   1-octadec-11-enoyl-sn-glycerol 3-phosphate + H2O → Glycerol 3-phosphate + H+ + Octadecenoate (n-C18:1)  (periplasm)
   Genes: WP_084172926.1

105. Phosphatidylglycerol phosphate phosphatase (periplasm, n-C18:0), EC 3.1.3.27
   H2O + Phosphatidylglycerophosphate (dioctadecanoyl, n-C18:0) → Phosphatidylglycerol (dioctadecanoyl, n-C18:0) + Phosphate  (periplasm)

106. Phosphatidylglycerol phosphate phosphatase (periplasm, n-C18:1), EC 3.1.3.27
   H2O + Phosphatidylglycerophosphate (dioctadec-11-enoyl, n-C18:1) → Phosphatidylglycerol (dioctadec-11-enoyl, n-C18:1) + Phosphate  (periplasm)

107. Phospholipase A1 (phosphatidylethanolamine, n-C12:0) (periplasm)
   H2O + Phosphatidylethanolamine (didodecanoyl, n-C12:0) → 2-Acyl-sn-glycero-3-phosphoethanolamine (n-C12:0) + Dodecanoate (n-C12:0) + H+  (periplasm)

108. Phospholipase A1 (phosphatidylethanolamine, n-C14:0) (periplasm)
   H2O + Phosphatidylethanolamine (ditetradecanoyl, n-C14:0) → 2-Acyl-sn-glycero-3-phosphoethanolamine (n-C14:0) + H+ + Tetradecanoate (n-C14:0)  (periplasm)

109. Phospholipase A1 (phosphatidylethanolamine, n-C14:1) (periplasm)
   H2O + Phosphatidylethanolamine (ditetradec-7-enoyl, n-C14:1) → 2-Acyl-sn-glycero-3-phosphoethanolamine (n-C14:1) + H+ + Tetradecenoate (n-C14:1)  (periplasm)

110. Phospholipase A1 (phosphatidylethanolamine, n-C16:0) (periplasm), EC 3.1.1.32
   H2O + Phosphatidylethanolamine (dihexadecanoyl, n-C16:0) → 2-Acyl-sn-glycero-3-phosphoethanolamine (n-C16:0) + H+ + Hexadecanoate (n-C16:0)  (periplasm)

111. Phospholipase A1 (phosphatidylethanolamine, n-C16:1) (periplasm)
   H2O + Phosphatidylethanolamine (dihexadec-9enoyl, n-C16:1) → 2-Acyl-sn-glycero-3-phosphoethanolamine (n-C16:1) + H+ + Hexadecenoate (n-C16:1)  (periplasm)

112. Phospholipase A1 (phosphatidylethanolamine, n-C18:0) (periplasm), EC 3.1.1.32
   H2O + Phosphatidylethanolamine (dioctadecanoyl, n-C18:0) → 2-Acyl-sn-glycero-3-phosphoethanolamine (n-C18:0) + H+ + Octadecanoate (n-C18:0)  (periplasm)

113. Phospholipase A1 (phosphatidylethanolamine, n-C18:1) (periplasm)
   H2O + Phosphatidylethanolamine (dioctadec-11-enoyl, n-C18:1) → 2-Acyl-sn-glycero-3-phosphoethanolamine (n-C18:1) + H+ + Octadecenoate (n-C18:1)  (periplasm)

114. Phospholipase A2 (phosphatidate, n-C16:0) (periplasm), EC 3.1.1.4
   H2O + 1,2-dihexadecanoyl-sn-glycerol 3-phosphate → 1-hexadecanoyl-sn-glycerol 3-phosphate + H+ + Hexadecanoate (n-C16:0)  (periplasm)

115. Lysophospholipase L1 (2-acylglycerophosphotidate, n-C16:0) (periplasm), EC 3.1.1.5
   1-hexadecanoyl-sn-glycerol 3-phosphate + H2O → Glycerol 3-phosphate + H+ + Hexadecanoate (n-C16:0)  (periplasm)
   Genes: WP_084172926.1

Genes: WP_073610646.1, WP_073606458.1, WP_073606461.1, WP_073606722.1, WP_073609385.1, WP_073607575.1, WP_073608608.1, WP_073609318.1, WP_073607640.1, WP_073608397.1, WP_073607161.1, WP_073607865.1, WP_073606515.1, WP_084173535.1, WP_084172926.1, WP_073606907.1, WP_073606736.1